A KEGG organism pathway
Organism: Candidatus Brocadia pituitae (Prokaryotes > Bacteria > Planctomycetota > Brocadia)
The steps and any description are KEGG's general ones. This genome's genes are matched to them by orthology.

[Reactions]
- 2-Methylcitrate => (Z)-But-2-ene-1,2,3-tricarboxylate. 2-Methylcitrate <=> (Z)-But-2-ene-1,2,3-tricarboxylate + H2O (R04424, EC 4.2.1.79). Catalysed by 2-methylcitrate dehydratase: BPIT_21720.
- (Z)-But-2-ene-1,2,3-tricarboxylate <=> (2S,3R)-3-Hydroxybutane-1,2,3-tricarboxylate. (2S,3R)-3-Hydroxybutane-1,2,3-tricarboxylate <=> (Z)-But-2-ene-1,2,3-tricarboxylate + H2O (R04425, EC 4.2.1.99). Catalysed by aconitate hydratase A / 2-methylisocitrate dehydratase: BPIT_07360.
- Propanoyl-CoA <=> Propionyladenylate. Propionyladenylate + CoA <=> AMP + Propanoyl-CoA (R00926, EC 6.2.1.1). Catalysed by acetyl-CoA synthetase: BPIT_18730.
- Propionyladenylate <=> Propanoate. ATP + Propanoate <=> Diphosphate + Propionyladenylate (R01354, EC 6.2.1.1). Catalysed by acetyl-CoA synthetase: BPIT_18730.
- Propanoate <=> Propanoyl-CoA. ATP + Propanoate + CoA <=> ADP + Orthophosphate + Propanoyl-CoA (R00920, EC 6.2.1.13). Catalysed by acetate---CoA ligase (ADP-forming) subunit alpha: BPIT_03270; acetate---CoA ligase (ADP-forming) subunit beta: BPIT_18510; acetate---CoA ligase (ADP-forming): BPIT_34270.
- Enzyme N6-(S-propyldihydrolipoyl)lysine => Enzyme N6-(dihydrolipoyl)lysine + Propanoyl-CoA. Propanoyl-CoA + Enzyme N6-(dihydrolipoyl)lysine <=> CoA + Enzyme N6-(S-propyldihydrolipoyl)lysine (R10998, EC 2.3.1.168). Catalysed by 2-oxoisovalerate dehydrogenase E2 component (dihydrolipoyl transacylase): BPIT_09320.
- Enzyme N6-(dihydrolipoyl)lysine => Enzyme N6-(lipoyl)lysine. Enzyme N6-(dihydrolipoyl)lysine + NAD+ <=> Enzyme N6-(lipoyl)lysine + NADH + H+ (R07618, EC 1.8.1.4). Catalysed by dihydrolipoyl dehydrogenase: BPIT_18890.
- Propanoate <=> Propanoyl phosphate. ATP + Propanoate <=> ADP + Propanoyl phosphate (R01353, EC 2.7.2.1). Catalysed by acetate kinase: BPIT_02880.
- beta-Alanine <=> 3-Oxopropanoate. beta-Alanine + 2-Oxoglutarate <=> 3-Oxopropanoate + L-Glutamate (R00908, EC 2.6.1.19). Catalysed by 4-aminobutyrate aminotransferase: BPIT_32540.
- Acetyl-CoA => Malonyl-CoA. ATP + Acetyl-CoA + HCO3- <=> ADP + Orthophosphate + Malonyl-CoA (R00742, EC 6.4.1.2). Catalysed by acetyl-CoA carboxylase, biotin carboxylase subunit: BPIT_07180; acetyl-CoA carboxylase carboxyl transferase subunit alpha: BPIT_30640; acetyl-CoA carboxylase carboxyl transferase subunit beta: BPIT_14790; acetyl-CoA carboxylase biotin carboxyl carrier protein: BPIT_07170.
- Succinate <=> Succinyl-CoA. ATP + Succinate + CoA <=> ADP + Orthophosphate + Succinyl-CoA (R00405, EC 6.2.1.5). Catalysed by succinyl-CoA synthetase alpha subunit: BPIT_29090; succinyl-CoA synthetase beta subunit: BPIT_29100.

This pathway is Propanoate metabolism - Candidatus Brocadia pituitae.
KEGG pathway bpit00640
Class: Metabolism > Carbohydrate metabolism
